RNA processing > organelle machinery > RNA modification > C-to-U RNA editing > PPR-type RNA editing factor activities > RNA editing factor (CREF7)
Cardamine hirsuta, MapMan bin assignment (PLAZA 5.0)

Identifier: 16.11.3.3.4.34
Parent bin: RNA processing > organelle machinery > RNA modification > C-to-U RNA editing > PPR-type RNA editing factor activities

Genes assigned to this bin (1):
- CARHR281230
